# Toll-like receptor signaling pathway - Cyprinodon tularosa (White Sands pupfish)
KEGG pathway ctul04620
Organism: Cyprinodon tularosa (White Sands pupfish) (Eukaryotes > Animals > Fishes > other Teleostei)
The steps and any description are KEGG's general ones. This genome's genes are matched to them by orthology.
Class: Organismal Systems > Immune system

Specific families of pattern recognition receptors are responsible for detecting microbial pathogens and generating innate immune responses. Toll-like receptors (TLRs) are membrane-bound receptors identified as homologs of Toll in Drosophila. Mammalian TLRs are expressed on innate immune cells, such as macrophages and dendritic cells, and respond to the membrane components of Gram-positive or Gram-negative bacteria. Pathogen recognition by TLRs provokes rapid activation of innate immunity by inducing production of proinflammatory cytokines and upregulation of costimulatory molecules. TLR signaling pathways are separated into two groups: a MyD88-dependent pathway that leads to the production of proinflammatory cytokines with quick activation of NF-{kappa}B and MAPK, and a MyD88-independent pathway associated with the induction of IFN-beta and IFN-inducible genes, and maturation of dendritic cells with slow activation of NF-{kappa}B and MAPK.

Interactions and regulation (reference wiring, genes placed by orthology):
* Key: -> activation, -| inhibition, => induced expression, =| repressed expression, --- binding, -+- dissociation, ..> indirect effect, -/- lost interaction, ... state change.
* tlr1 --- tlr18/119797978 [TLR2]/119797979 [TLR2]
* tlr18/119797978 [TLR2]/119797979 [TLR2] -> 119798333 [RAC1]; the complex of myd88 + tollip + 119771830 [TIRAP]
* 119798333 [RAC1] -> pik3cb group (pik3cb, pik3ca, pik3cd, pik3r2, pik3r1, 119782549 [PIK3CA_B_D], 119796610 [PIK3CA_B_D], 119776053 [PIK3R1_2_3], 119782413 [PIK3R1_2_3], 119790526 [PIK3R1_2_3], 119794397 [PIK3R1_2_3])
* pik3cb group -> akt2 group (akt2, akt3b, akt1, akt3a) (indirect effect)
* akt2 group -> nfkb1/rela (indirect effect)
* nfkb1/rela => tnfa; 119791888 [IL1B]; 119785896 [IL6]; il12a group (il12a, il12b2, il12ba, il12bb, 119786140 [IL12A]); cxcl19/119794214 [IL8]; 119772096 [CCL5]; 119772161 [CCL3]/119772171 [CCL3]; 119784699 [CCL4] group (119784699 [CCL4], 119784736 [CCL4], 119784737 [CCL4], 119784744 [CCL4])
* myd88 -> fadd; the complex of irak1 + irak4
* fadd -> casp10/119779267 [CASP8]/119779311 [CASP8]
* the complex of irak1 + irak4 -> traf6
* traf6 -> map3k7/119779178 [MAP3K7]; irf5
* map3k7/119779178 [MAP3K7] -> ikbkb; map2k6/119778260 [MAP2K6]; map2k4b/map2k7/119781970 [MAP2K4] (phosphorylation)
* ikbkb phosphorylates nfkbiab/119783503 [NFKBIA]
* nfkbiab/119783503 [NFKBIA] -| nfkb1/rela
* map2k4b/map2k7/119781970 [MAP2K4] phosphorylates mapk10 group (mapk10, mapk8a, mapk9, 119795289 [JNK])
* mapk10 group phosphorylates fosab group (fosab, fosaa, june, jun, si:ch211-153j24.3, 119772327 [JUN])
* fosab group => tnfa; 119791888 [IL1B]; 119785896 [IL6]; il12a group; cxcl19/119794214 [IL8]; 119772096 [CCL5]; 119772161 [CCL3]/119772171 [CCL3]; 119784699 [CCL4] group
* map2k6/119778260 [MAP2K6] phosphorylates mapk14a group (mapk14a, mapk13, mapk12b, mapk11, mapk14b, mapk12a, zgc:171775)
* mapk14a group -> fosab group
* irf5 => tnfa; 119791888 [IL1B]; 119785896 [IL6]; il12a group; cxcl19/119794214 [IL8]; 119772096 [CCL5]; 119772161 [CCL3]/119772171 [CCL3]; 119782059 [IFNA] group (119782059 [IFNA], 119791038 [IFNA], 119791039 [IFNA], 119791047 [IFNA])
* irf5 is linked to 119784699 [CCL4] group (relation type not given)
* the complex of myd88 + 119771830 [TIRAP] -> traf6
* tab1 --- tab2; map3k7/119779178 [MAP3K7]
* the complex of ikbkb + 119782488 [IKBKA]/119790655 [IKBKA] + ikbkg -> nfkb1
* tlr5a/119778367 [TLR5] -> myd88
* ripk1l -| traf6
* map3k8 -| nfkb1
* map3k8 phosphorylates map2k1/map2k2a
* map2k1/map2k2a phosphorylates mapk3/119777409 [ERK]
* mapk3/119777409 [ERK] -> fosab group
* tlr3 -> ticam1
* ticam1 -> traf3; the complex of traf6 + ripk1l
* the complex of traf6 + ripk1l -> map3k7/119779178 [MAP3K7]
* traf3 -> the complex of tbk1 + ikbke
* the complex of tbk1 + ikbke -> irf7; irf3 (phosphorylation)
* irf7 => 119782059 [IFNA] group
* irf3 => cd40/119783090 [TNFRSF5]; 119771761 [CD86]; 119790694 [CXCL9]
* tlr9/tlr7 --- myd88
* myd88 -> irak1
* irak4 --- traf6
* irak4 -> irak1 (phosphorylation)
* irak1 -> irf7 (phosphorylation)
* traf6 -> irf7 (phosphorylation)
* 119782488 [IKBKA]/119790655 [IKBKA] phosphorylates irf7
* 119782059 [IFNA] group -> 119777382 [IFNAR2]
* 119777382 [IFNAR2] -> jak1; tyk2
* tyk2 -> the complex of irf9 + stat2 + 119792770 [STAT1]
* jak1 -> the complex of irf9 + stat2 + 119792770 [STAT1]
* 119792770 [STAT1] => 119790694 [CXCL9]

Genes:
* 119782549: phosphatidylinositol 4,5-bisphosphate 3-kinase catalytic subunit alpha isoform [K00922; EC 2.7.1.153]
* pik3cb (119786919): phosphatidylinositol 4,5-bisphosphate 3-kinase catalytic subunit beta isoform isoform X1 [K00922; EC 2.7.1.153]
* pik3ca (119789890): phosphatidylinositol 4,5-bisphosphate 3-kinase catalytic subunit alpha isoform [K00922; EC 2.7.1.153]
* 119796610: phosphatidylinositol 4,5-bisphosphate 3-kinase catalytic subunit alpha isoform-like [K00922; EC 2.7.1.153]
* pik3cd (119797040): phosphatidylinositol 4,5-bisphosphate 3-kinase catalytic subunit delta isoform isoform X1 [K00922; EC 2.7.1.153]
* ctsk (119781875): cathepsin K [K01371; EC 3.4.22.38]
* 119784812: procathepsin L-like [K01371; EC 3.4.22.38]
* fadd (119772677): FAS-associated death domain protein [K02373]
* nfkb1 (119784550): nuclear factor NF-kappa-B p105 subunit [K02580]
* 119776053: phosphatidylinositol 3-kinase regulatory subunit gamma-like [K02649]
* 119782413: phosphatidylinositol 3-kinase regulatory subunit alpha-like [K02649]
* pik3r2 (119782565): phosphatidylinositol 3-kinase regulatory subunit beta [K02649]
* pik3r1 (119788263): phosphatidylinositol 3-kinase regulatory subunit alpha isoform X1 [K02649]
* 119790526: phosphatidylinositol 3-kinase regulatory subunit gamma-like isoform X1 [K02649]
* 119794397: phosphatidylinositol 3-kinase regulatory subunit gamma-like isoform X1 [K02649]
* ripk1l (119795720): receptor-interacting serine\/threonine-protein kinase 1 [K02861; EC 2.7.11.1]
* tnfa (119784060): tumor necrosis factor a (TNF superfamily, member 2) [K03156]
* 119783090: tumor necrosis factor receptor superfamily member 5 [K03160]
* cd40 (119799365): tumor necrosis factor receptor superfamily member 5 [K03160]
* traf3 (119793673): TNF receptor-associated factor 3 [K03174]
* traf6 (119773575): TNF receptor-associated factor 6 [K03175; EC 2.3.2.27]
* map2k1 (119772490): dual specificity mitogen-activated protein kinase kinase 1 isoform X1 [K04368; EC 2.7.12.2]
* map2k2a (119792552): dual specificity mitogen-activated protein kinase kinase 2a [K04369; EC 2.7.12.2]
* 119777409: mitogen-activated protein kinase 1-like [K04371; EC 2.7.11.24]
* mapk3 (119781702): mitogen-activated protein kinase 3 [K04371; EC 2.7.11.24]
* fosab (119785058): v-fos FBJ murine osteosarcoma viral oncogene homolog Ab [K04379]
* si:ch211-153j24.3 (119785064): proto-oncogene c-Fos [K04379]
* fosaa (119787546): proto-oncogene c-Fos [K04379]
* 119798333: ras-related C3 botulinum toxin substrate 1 [K04392]
* 119779267: caspase-8-like [K04398; EC 3.4.22.61]
* 119779311: uncharacterized protein LOC119779311 [K04398; EC 3.4.22.61]
* casp10 (119780252): caspase-8 isoform X1 [K04398; EC 3.4.22.61]
* tab1 (119798256): TAK1-binding protein 1 [K04403]
* tab2 (119789456): TAK1-binding protein 2 [K04404]
* map3k8 (119793560): mitogen-activated protein kinase kinase kinase 8 [K04415; EC 2.7.11.25]
* 119779178: mitogen-activated protein kinase kinase kinase 7-like [K04427; EC 2.7.11.25]
* map3k7 (119786113): mitogen-activated protein kinase kinase kinase 7 isoform X1 [K04427; EC 2.7.11.25]
* 119781970: dual specificity mitogen-activated protein kinase kinase 4-like isoform X1 [K04430; EC 2.7.12.2]
* map2k4b (119796035): dual specificity mitogen-activated protein kinase kinase 4b isoform X1 [K04430; EC 2.7.12.2]
* map2k7 (119775517): dual specificity mitogen-activated protein kinase kinase 7 isoform X1 [K04431; EC 2.7.12.2]
* map2k6 (119775958): dual specificity mitogen-activated protein kinase kinase 6 [K04433; EC 2.7.12.2]
* 119778260: dual specificity mitogen-activated protein kinase kinase 6-like [K04433; EC 2.7.12.2]
* mapk10 (119776529): mitogen-activated protein kinase 10 isoform X1 [K04440; EC 2.7.11.24]
* mapk8a (119790706): mitogen-activated protein kinase 8 isoform X1 [K04440; EC 2.7.11.24]
* mapk9 (119792465): mitogen-activated protein kinase 9 isoform X1 [K04440; EC 2.7.11.24]
* 119795289: mitogen-activated protein kinase 8 isoform X1 [K04440; EC 2.7.11.24]
* zgc:171775 (119771643): STKc_p38 domain-containing protein isoform X1 [K04441; EC 2.7.11.24]
* mapk14a (119782237): mitogen-activated protein kinase 14A [K04441; EC 2.7.11.24]
* mapk13 (119786493): mitogen-activated protein kinase 13 [K04441; EC 2.7.11.24]
* mapk12b (119789373): mitogen-activated protein kinase 12b [K04441; EC 2.7.11.24]
* mapk11 (119789378): mitogen-activated protein kinase 11 [K04441; EC 2.7.11.24]
* mapk14b (119791743): mitogen-activated protein kinase 14B isoform X1 [K04441; EC 2.7.11.24]
* mapk12a (119796794): mitogen-activated protein kinase 12 [K04441; EC 2.7.11.24]
* 119772327: transcription factor AP-1 [K04448]
* june (119778327): transcription factor AP-1 [K04448]
* jun (119799267): transcription factor AP-1 [K04448]
* akt2 (119771800): RAC-beta serine/threonine-protein kinase [K04456; EC 2.7.11.1]
* akt3b (119778657): RAC-gamma serine/threonine-protein kinase [K04456; EC 2.7.11.1]
* akt1 (119789545): RAC-alpha serine/threonine-protein kinase [K04456; EC 2.7.11.1]
* akt3a (119790563): RAC-gamma serine/threonine-protein kinase isoform X1 [K04456; EC 2.7.11.1]
* 119782488: inhibitor of nuclear factor kappa-B kinase subunit alpha-like isoform X1 [K04467; EC 2.7.11.10]
* 119790655: inhibitor of nuclear factor kappa-B kinase subunit alpha-like [K04467; EC 2.7.11.10]
* 119791888: interleukin-1 beta-like [K04519]
* irf9 (119796384): interferon regulatory factor 9 [K04693]
* myd88 (119789066): myeloid differentiation primary response protein MyD88 [K04729]
* irak1 (119792011): interleukin-1 receptor-associated kinase 1 isoform X1 [K04730; EC 2.7.11.1]
* irak4 (119780397): interleukin-1 receptor-associated kinase 4 [K04733; EC 2.7.11.1]
* nfkbiab (119774728): nuclear factor of kappa light polypeptide gene enhancer in B-cells inhibitor, alpha b [K04734]
* 119783503: NF-kappa-B inhibitor alpha-like [K04734]
* rela (119772111): transcription factor p65 [K04735]
* 119777382: interferon receptor 2 [K05131]
* tlr1 (119790814): toll-like receptor 1 [K05398]
* bpifcl (119789232): bactericidal permeability-increasing protein [K05399]
* tlr3 (119797172): toll-like receptor 3 [K05401]
* tollip (119797671): toll-interacting protein [K05402]
* 119771830: toll-interleukin 1 receptor (TIR) domain-containing adaptor protein [K05403]
* tlr9 (119784329): toll-like receptor 7 [K05404]
* tlr7 (119788778): toll-like receptor 7 [K05404]
* 119785896: interleukin-6-like [K05405]
* 119786140: uncharacterized protein LOC119786140 [K05406]
* il12a (119797295): interleukin-12 subunit alpha [K05406]
* 119772161: C-C motif chemokine 3-like [K05408]
* 119772171: C-C motif chemokine 3-like 1 [K05408]
* tbk1 (119790587): serine/threonine-protein kinase TBK1 isoform X1 [K05410; EC 2.7.11.10]
* irf3 (119777604): interferon regulatory factor 3 [K05411]
* 119771761: butyrophilin subfamily 1 member A1 [K05413]
* 119782059: interferon a3-like [K05414]
* 119791038: interferon a3-like [K05414]
* 119791039: interferon a3-like [K05414]
* 119791047: interferon a3-like [K05414]
* 119790694: C-X-C motif chemokine 10-like [K05416]
* il12b2 (119778201): interleukin-12 subunit beta [K05425]
* il12ba (119780972): interleukin 12Ba [K05425]
* il12bb (119792692): interleukin-12 subunit beta isoform X1 [K05425]
* ticam1 (119772978): toll-like receptor adapter molecule 1 [K05842]
* ikbkb (119778144): inhibitor of nuclear factor kappa-B kinase subunit beta [K07209; EC 2.7.11.10]
* ikbkg (119775467): NF-kappa-B essential modulator isoform X1 [K07210]
* ikbke (119791731): inhibitor of nuclear factor kappa-B kinase subunit epsilon [K07211; EC 2.7.11.10]
* irf5 (119778955): interferon regulatory factor 5 [K09446]
* irf7 (119776808): interferon regulatory factor 7 [K09447]
* cxcl19 (119773415): C-X-C motif chemokine 19 [K10030]
* 119794214: interleukin-8-like [K10030]
* tlr18 (119781865): toll-like receptor 18 [K10159]
* 119797978: toll-like receptor 2 type-2 [K10159]
* 119797979: toll-like receptor 2 [K10159]
* tlr5a (119772558): toll-like receptor 5 [K10168]
* 119778367: toll-like receptor 5 [K10168]
* jak1 (119778925): tyrosine-protein kinase JAK1 [K11217; EC 2.7.10.2]
* tyk2 (119785282): non-receptor tyrosine-protein kinase TYK2 [K11219; EC 2.7.10.2]
* 119792770: signal transducer and activator of transcription 1 [K11220]
* stat2 (119776668): signal transducer and activator of transcription 2 [K11221]
* 119772096: C-C motif chemokine 5-like [K12499]
* 119784699: C-C motif chemokine 4-like [K12964]
* 119784736: monocyte chemotactic protein 1B-like [K12964]
* 119784737: monocyte chemotactic protein 1B-like [K12964]
* 119784744: monocyte chemotactic protein 1B-like [K12964]
